MapMan bin: RNA biosynthesis > transcriptional regulation > MYB  transcription factor superfamily
Species: Lotus japonicus
Database: MapMan bin assignment (PLAZA 5.0)
Identifier: 15.5.2
Parent bin: RNA biosynthesis > transcriptional regulation
Child terms with annotated genes: RNA biosynthesis > transcriptional regulation > MYB  transcription factor superfamily > transcription factor (MYB) (145); RNA biosynthesis > transcriptional regulation > MYB  transcription factor superfamily > transcription factor (MYB-related) (47); RNA biosynthesis > transcriptional regulation > MYB  transcription factor superfamily > transcription factor (GARP) (34); RNA biosynthesis > transcriptional regulation > MYB  transcription factor superfamily > transcription factor (REVEILLE) (8)

RNA biosynthesis > transcriptional regulation > MYB  transcription factor superfamily > transcription factor (MYB) (145):
Lj1g0000034, Lj1g0000998, Lj1g0001804, Lj1g0002427, Lj1g0002687, Lj1g0003783, Lj1g0004182, Lj1g0004225, Lj1g0004275, Lj1g0004467, Lj1g0005983, Lj1g0007460, Lj1g0011045, Lj1g0011549, Lj1g0012035, Lj1g0012383, Lj1g0012579, Lj1g0012832, Lj1g0015086, Lj1g0015987, Lj1g0016296, Lj1g0017127, Lj1g0017448, Lj1g0017635, Lj1g0018745,
Lj1g0020717, Lj1g0022542, Lj1g0024441, Lj1g0025184, Lj1g0025265, Lj1g0025715, Lj1g0026952, Lj2g0000716, Lj2g0001268, Lj2g0001489, Lj2g0002393, Lj2g0003381, Lj2g0003417, Lj2g0005752, Lj2g0008580, Lj2g0010024, Lj2g0012320, Lj2g0014088, Lj2g0015158, Lj2g0015198, Lj2g0016604, Lj2g0018441, Lj2g0020200, Lj2g0023221, Lj2g0023542,
Lj2g0024264, Lj2g0026166, Lj2g0027846, Lj3g0001329, Lj3g0001878, Lj3g0002845, Lj3g0003043, Lj3g0004185, Lj3g0004857, Lj3g0008153, Lj3g0008491, Lj3g0008585, Lj3g0009433, Lj3g0011055, Lj3g0011744, Lj3g0012577, Lj3g0012586, Lj3g0014134, Lj3g0014666, Lj3g0015978, Lj3g0016317, Lj3g0016743, Lj3g0016836, Lj3g0017348, Lj3g0018066,
Lj3g0018831, Lj3g0019444, Lj3g0019570, Lj3g0020781, Lj3g0023063, Lj3g0023664, Lj3g0027184, Lj3g0027379, Lj3g0027777, Lj4g0000936, Lj4g0001961, Lj4g0002822, Lj4g0004514, Lj4g0004533, Lj4g0006825, Lj4g0008326, Lj4g0010628, Lj4g0011711, Lj4g0012642, Lj4g0012723, Lj4g0013497, Lj4g0016543, Lj4g0018203, Lj4g0019965, Lj4g0022566,
Lj4g0024771, Lj4g0025536, Lj4g0026272, Lj5g0001680, Lj5g0004550, Lj5g0004608, Lj5g0005819, Lj5g0007011, Lj5g0012864, Lj5g0013148, Lj5g0014001, Lj5g0016068, Lj5g0016381, Lj5g0017582, Lj5g0018037, Lj5g0019032, Lj5g0019060, Lj5g0023697, Lj5g0025047, Lj5g0026962, Lj6g0000023, Lj6g0000684, Lj6g0003293, Lj6g0007108, Lj6g0008319,
Lj6g0008748, Lj6g0011447, Lj6g0014005, Lj6g0015634, Lj6g0017935, Lj6g0019273, Lj6g0022262, Lj6g0025095, Lj6g0025425, Lj6g0025758, LjContig00047_ERROPOS266959g0011668, LjContig00141g0008197, LjContig00141g0012321, LjContig00141g0019086, LjContig00155g0005608, LjContig00222g0008956, LjContig00312_ERROPOS870357g0027845, LjContig00357g0008218, LjContig00430g0023240, LjContig00564g0025405

RNA biosynthesis > transcriptional regulation > MYB  transcription factor superfamily > transcription factor (MYB-related) (47):
Lj1g0000893, Lj1g0002759, Lj1g0008786, Lj1g0011174, Lj1g0012662, Lj1g0019435, Lj1g0019764, Lj1g0020633, Lj1g0021935, Lj1g0027025, Lj2g0000045, Lj2g0006212, Lj2g0006304, Lj2g0007329, Lj2g0013619, Lj2g0017688, Lj2g0026427, Lj3g0002681, Lj3g0003511, Lj3g0009183, Lj3g0013670, Lj3g0019821, Lj3g0022044, Lj3g0022338, Lj3g0025603,
Lj3g0026206, Lj4g0000096, Lj4g0005520, Lj4g0006007, Lj4g0007705, Lj4g0016998, Lj4g0019928, Lj4g0021210, Lj4g0021696, Lj4g0027240, Lj5g0008074, Lj5g0022608, Lj5g0023851, Lj6g0003831, Lj6g0009277, Lj6g0011271, Lj6g0013077, LjContig00155g0008799, LjContig00312_ERROPOS870357g0002853, LjContig00357g0002861, LjContig00357g0026137, LjContig00408g0021434

RNA biosynthesis > transcriptional regulation > MYB  transcription factor superfamily > transcription factor (GARP) (34):
Lj6g0024021, Lj2g0009840, Lj4g0019112, Lj3g0010240, Lj1g0022189, Lj5g0001380, Lj3g0024590, Lj4g0013382, Lj6g0018855, Lj6g0006091, Lj2g0015947, Lj5g0026548, Lj2g0009365, Lj1g0017511, Lj5g0027124, Lj2g0001410, Lj3g0027036, Lj4g0013176, Lj4g0005628, Lj4g0007873, LjContig00141g0024795, Lj6g0023898, Lj1g0005240, Lj5g0011154, Lj2g0000003,
Lj3g0020779, Lj6g0021259, Lj2g0021880, Lj1g0000002, Lj1g0017618, Lj1g0019646, Lj1g0007211, Lj2g0003589, Lj5g0022397

RNA biosynthesis > transcriptional regulation > MYB  transcription factor superfamily > transcription factor (REVEILLE) (8):
- Lj3g0026260
- Lj2g0006212
- Lj5g0022711
- Lj6g0016864
- Lj3g0020484
- LjContig00141g0000194
- Lj2g0027185
- Lj5g0024443
